A KEGG organism pathway
Organism: Chitinophaga sancti (Prokaryotes > Bacteria > Bacteroidota > Chitinophaga)
Genes are placed on KEGG's reference pathway by orthology. The organism may not use every step.

Genes:
  mfd (SIO70_03515): transcription-repair coupling factor [K03723; EC 5.6.2.4]
  uvrA (SIO70_02420): excinuclease ABC subunit UvrA [K03701]
  uvrA (SIO70_07330): excinuclease ABC subunit UvrA [K03701]
  uvrB (SIO70_04135): excinuclease ABC subunit UvrB [K03702]
  uvrC (SIO70_03815): excinuclease ABC subunit UvrC [K03703]
  SIO70_05750: ATP-dependent DNA helicase [K03657; EC 5.6.2.4]
  SIO70_06250: 3'-5' exonuclease [K03657; EC 5.6.2.4]
  polA (SIO70_04925): DNA polymerase I [K02335; EC 2.7.7.7]
  ligA (SIO70_06460): NAD-dependent DNA ligase LigA [K01972; EC 6.5.1.2]

Name of this pathway: Nucleotide excision repair - Chitinophaga sancti
KEGG pathway csac03420
Class: Genetic Information Processing > Replication and repair
